Acetyl-CoA biosynthesis in Rickettsia felis str. Pedreira

Class: Metabolic intermediate biosynthesis. Proteins placed by automatic annotation (unreviewed entries).

Sub-pathway: acetyl-CoA from acetate
Step 1 of 2: acetate kinase (EC 2.7.2.1). Genes: ackA (RFEPED_0469, A0A0F3MR20)
  acetate + ATP = acetyl phosphate + ADP [RHEA:11352]
